Organism: Aquirufa nivalisilvae HME7025, genome GCF_003143535.1 (Bacteroidota); 14 of 15 orthologous groups of one pathway present.

- NuoB, NADH:ubiquinone oxidoreductase 20 kD subunit (chain B) or related Fe-S oxidoreductase (COG0377; EC 7.1.1.2): HME7025_RS02355 (WP_109322096.1, 170 aa), HME7025_RS03235 (WP_109322264.1, 182 aa)
- NuoD, NADH:ubiquinone oxidoreductase 49 kD subunit (chain D) (COG0649; EC 7.1.1.2): HME7025_RS03245 (WP_109322266.1, 411 aa), HME7025_RS11535 (WP_109324167.1, 404 aa)
- NuoK, NADH:ubiquinone oxidoreductase subunit 11 or 4L (chain K) (COG0713; EC 7.1.1.2): HME7025_RS02620 (WP_109322147.1, 101 aa), HME7025_RS11710 (WP_109324234.1, 109 aa)
- NuoA, NADH:ubiquinone oxidoreductase subunit 3 (chain A) (COG0838; EC 7.1.1.2): HME7025_RS03230 (WP_109322263.1, 122 aa), HME7025_RS12280 (WP_109324449.1, 154 aa)
- NuoJ, NADH:ubiquinone oxidoreductase subunit 6 (chain J) (COG0839; EC 7.1.1.2): HME7025_RS02615 (WP_109322146.1, 173 aa), HME7025_RS03280 (WP_109322273.1, 171 aa)
- NuoC, NADH:ubiquinone oxidoreductase 27 kD subunit (chain C) (COG0852; EC 7.1.1.2): HME7025_RS02360 (WP_109322097.1, 163 aa), HME7025_RS03240 (WP_109322265.1, 169 aa)
- NuoH, NADH:ubiquinone oxidoreductase subunit 1 (chain H) (COG1005; EC 7.1.1.2): HME7025_RS03270 (WP_109322271.1, 374 aa), HME7025_RS08800 (WP_109323280.1, 362 aa)
- NuoN, NADH:ubiquinone oxidoreductase subunit 2 (chain N) (COG1007; EC 7.1.1.2): HME7025_RS10790 (WP_109323910.1, 493 aa), HME7025_RS11725 (WP_109324237.1, 465 aa)
- NuoM, NADH:ubiquinone oxidoreductase subunit 4 (chain M) (COG1008; EC 7.1.1.2): HME7025_RS11125 (WP_317046214.1, 534 aa), HME7025_RS11720 (WP_109324236.1, 482 aa)
- NuoL, Membrane H+-translocase/NADH:ubiquinone oxidoreductase subunit 5 (chain L)/Multisubunit Na+/H+ antiporter, MnhA subunit (COG1009; EC 7.1.1.2): HME7025_RS07845 (WP_109323102.1, 621 aa), HME7025_RS11120 (WP_109324003.1, 630 aa), HME7025_RS11715 (WP_109324235.1, 626 aa)
- NuoG, NADH dehydrogenase/NADH:ubiquinone oxidoreductase 75 kD subunit (chain G) (COG1034; EC 7.1.1.2): HME7025_RS03265 (WP_109322270.1, 343 aa)
- NuoI, Formate hydrogenlyase subunit 6/NADH:ubiquinone oxidoreductase 23 kD subunit (chain I) (COG1143; EC 7.1.1.2): HME7025_RS02610 (WP_109322145.1, 363 aa), HME7025_RS03275 (WP_109322272.1, 172 aa)
- NuoF, NADH:ubiquinone oxidoreductase, NADH-binding 51 kD subunit (chain F) (COG1894; EC 7.1.1.2): HME7025_RS03255 (WP_109322268.1, 446 aa)
- NuoE, NADH:ubiquinone oxidoreductase 24 kD subunit (chain E) (COG1905; EC 7.1.1.2): HME7025_RS03250 (WP_109322267.1, 164 aa)
Not found in this genome: NDUFA12 (COG3761)

Pathway or system: NADH dehydrogenase.
